Organism: Chania multitudinisentens RB-25. Proteins placed by automatic annotation (unreviewed entries).

Sub-pathway: L-glutamate and succinate from L-arginine
Step 1 of 5: arginine N-succinyltransferase (EC 2.3.1.109). Genes: astA (Z042_22670, W0LJD6)
  succinyl-CoA + L-arginine = N(2)-succinyl-L-arginine + CoA + H(+) [RHEA:15185]
Step 2 of 5: N-succinylarginine dihydrolase (EC 3.5.3.23). Genes: astB (Z042_22680, W0LID7)
  N(2)-succinyl-L-arginine + 2 H2O + 2 H(+) = N(2)-succinyl-L-ornithine + 2 NH4(+) + CO2 [RHEA:19533]
Step 4 of 5: succinylglutamate-semialdehyde dehydrogenase (EC 1.2.1.71). Genes: astD (Z042_22675, W0LEF8)
  N-succinyl-L-glutamate 5-semialdehyde + NAD(+) + H2O = N-succinyl-L-glutamate + NADH + 2 H(+) [RHEA:10812]
Step 5 of 5: succinylglutamate desuccinylase (EC 3.5.1.96). Genes: astE (Z042_22685, W0LE43)
  N-succinyl-L-glutamate + H2O = L-glutamate + succinate [RHEA:15169]

Pathway: L-arginine degradation via AST pathway (amino-acid degradation) in Chania multitudinisentens RB-25.
